Clusters of the STRING functional association network
Organism: Glycine max

Mixed, incl. NEMP family, and GET complex: I1JPR4_SOYBN, I1JPY2_SOYBN, I1KE11_SOYBN, I1LH53_SOYBN, I1LK70_SOYBN, I1LQT9_SOYBN, I1LS34_SOYBN, I1M4S7_SOYBN, I1MV90_SOYBN, I1NAC6_SOYBN, I1NAK1_SOYBN, K7K4Q9_SOYBN, K7M9H2_SOYBN
Mixed, incl. NEMP family, and GET complex: I1KE11_SOYBN, I1LH53_SOYBN, I1LQT9_SOYBN, I1LS34_SOYBN, K7M9H2_SOYBN
Mixed, incl. MORN repeat: I1JPR4_SOYBN, I1JPY2_SOYBN, I1MV90_SOYBN, I1NAC6_SOYBN, I1NAK1_SOYBN
Cation/H+ exchanger: GLYMA_U041300, A0A0R0EWH5, A0A0R0EZQ1, A0A0R0G8S3, A0A0R0G8S7, LOC100816510, LOC100777645, A0A0R0H6I8, A0A0R0HPB4, A0A0R0IK93, A0A0R0K9Y8, LOC100799476, SOS1, I1JAB3_SOYBN, I1JH50_SOYBN, I1JPC8_SOYBN, I1KL77_SOYBN, I1KQU9_SOYBN, I1L3J4_SOYBN, I1L5M7_SOYBN, I1L6M4_SOYBN, I1L9S3_SOYBN, I1LGB4_SOYBN, I1LLS7_SOYBN, I1LLT4_SOYBN, I1LVH1_SOYBN, I1LW58_SOYBN, I1LYC9_SOYBN, I1LYU2_SOYBN, I1MS14_SOYBN, I1MXC4_SOYBN, I1MY95_SOYBN, K7KA75_SOYBN, K7KC60_SOYBN, K7KQE5_SOYBN, K7KRT8_SOYBN, K7L085_SOYBN, K7L1F4_SOYBN, K7LA97_SOYBN, K7LDJ6_SOYBN, K7LQX2_SOYBN, K7M853_SOYBN, K7MI24_SOYBN, K7MPK1_SOYBN, K7MU75_SOYBN, K7N1I5_SOYBN
Cation/H+ exchanger, and Water homeostasis: A0A0R0EWH5, A0A0R0EZQ1, A0A0R0G8S3, A0A0R0G8S7, LOC100777645, A0A0R0H6I8, A0A0R0HPB4, A0A0R0K9Y8, SOS1, I1JAB3_SOYBN, I1JH50_SOYBN, I1JPC8_SOYBN, I1L5M7_SOYBN, I1L6M4_SOYBN, I1L9S3_SOYBN, I1LGB4_SOYBN, I1LLS7_SOYBN, I1LW58_SOYBN, I1LYC9_SOYBN, I1MS14_SOYBN, K7KA75_SOYBN, K7L1F4_SOYBN, K7LA97_SOYBN, K7LQX2_SOYBN, K7M853_SOYBN, K7MI24_SOYBN, K7MPK1_SOYBN
Mixed, incl. Water homeostasis, and Sodium ion import across plasma membrane: A0A0R0EZQ1, A0A0R0HPB4, SOS1, I1JAB3_SOYBN, I1JPC8_SOYBN, I1L6M4_SOYBN, I1LLS7_SOYBN, I1LYC9_SOYBN, I1MS14_SOYBN, K7KA75_SOYBN, K7L1F4_SOYBN, K7LA97_SOYBN, K7LQX2_SOYBN, K7MI24_SOYBN
Sodium ion import across plasma membrane, and Cation transporter: SOS1, K7KA75_SOYBN, K7L1F4_SOYBN, K7LA97_SOYBN, K7LQX2_SOYBN
Water homeostasis, and K+/H+ exchanger: A0A0R0EZQ1, A0A0R0HPB4, I1JPC8_SOYBN, I1L6M4_SOYBN, K7MI24_SOYBN
Sodium/solute symporter superfamily: A0A0R0EWH5, A0A0R0G8S3, A0A0R0G8S7, LOC100777645, A0A0R0H6I8, A0A0R0K9Y8, I1JH50_SOYBN, I1L5M7_SOYBN, I1L9S3_SOYBN, I1LGB4_SOYBN, I1LW58_SOYBN, K7M853_SOYBN, K7MPK1_SOYBN
Sodium/solute symporter superfamily: A0A0R0EWH5, A0A0R0G8S3, LOC100777645, A0A0R0H6I8, A0A0R0K9Y8, K7MPK1_SOYBN
K(+) efflux antiporter 4/5/6-like, and TrkA-N domain: GLYMA_U041300, LOC100816510, A0A0R0IK93, LOC100799476, I1KL77_SOYBN, I1KQU9_SOYBN, I1L3J4_SOYBN, I1LLT4_SOYBN, I1LVH1_SOYBN, I1MXC4_SOYBN, K7KC60_SOYBN, K7KQE5_SOYBN, K7KRT8_SOYBN, K7LDJ6_SOYBN, K7MU75_SOYBN, K7N1I5_SOYBN
TrkA-N domain, and K(+) efflux antiporter 4/5/6-like: LOC100799476, I1KL77_SOYBN, I1KQU9_SOYBN, I1L3J4_SOYBN, I1LLT4_SOYBN, I1LVH1_SOYBN, I1MXC4_SOYBN, K7KC60_SOYBN, K7KRT8_SOYBN, K7MU75_SOYBN, K7N1I5_SOYBN
GTP-binding protein OBG, C-terminal, and Granum assembly: LOC100785663, I1L9A2_SOYBN, I1LZH4_SOYBN, I1LZI0_SOYBN, I1N404_SOYBN, K7MAJ5_SOYBN
TrkA-N domain, and K(+) efflux antiporter 4/5/6-like: LOC100799476, I1KL77_SOYBN, I1KQU9_SOYBN, I1LLT4_SOYBN, I1LVH1_SOYBN
Histone H3-K27 demethylation, and Ion channel CASTOR/POLLUX/SYM8-like: A0A0R0GUF9, LOC100786655, LOC100779862, A0A0R0JIN2, A0A0R0JIP6, A0A0R0JP87, C6THY8_SOYBN, I1L561_SOYBN, I1LQG9_SOYBN, I1LTC9_SOYBN, I1MJV9_SOYBN, I1NIA8_SOYBN, K7K422_SOYBN, K7KD65_SOYBN, K7KEE2_SOYBN, K7KKZ1_SOYBN, K7LPI7_SOYBN, K7MK34_SOYBN
Histone H3-K27 demethylation, and Histone H4-R3 methylation: A0A0R0GUF9, LOC100786655, A0A0R0JIN2, A0A0R0JIP6, A0A0R0JP87, I1LQG9_SOYBN, K7K422_SOYBN, K7KEE2_SOYBN, K7KKZ1_SOYBN, K7LPI7_SOYBN, K7MK34_SOYBN
Histone H4-R3 methylation, and Histone H3-K36 demethylation: A0A0R0GUF9, A0A0R0JIN2, I1LQG9_SOYBN, K7K422_SOYBN, K7KKZ1_SOYBN
Cation/H+ exchanger, and Universal stress protein A family: A0A0R0EUU1, A0A0R0GSZ2, LOC100804266, A0A0R0L852, I1JFX0_SOYBN, I1JUN7_SOYBN, I1JY13_SOYBN, I1KCC4_SOYBN, I1KJW8_SOYBN, I1LMR0_SOYBN, I1LMW1_SOYBN, I1ME88_SOYBN, I1N5P1_SOYBN, I1NBB8_SOYBN, I1NBU4_SOYBN, K7KTR1_SOYBN, K7LJ58_SOYBN, K7MF40_SOYBN, K7MMP2_SOYBN, K7MPG8_SOYBN, K7MPH0_SOYBN
UspA, and Cation/H+ exchanger: A0A0R0L852, I1JFX0_SOYBN, I1JUN7_SOYBN, I1JY13_SOYBN, I1KCC4_SOYBN, I1KJW8_SOYBN, I1LMR0_SOYBN, I1LMW1_SOYBN, I1ME88_SOYBN, I1N5P1_SOYBN, I1NBB8_SOYBN, K7KTR1_SOYBN, K7MF40_SOYBN, K7MMP2_SOYBN, K7MPG8_SOYBN, K7MPH0_SOYBN
Universal stress protein A family, and Cation/H+ exchanger: A0A0R0L852, I1JFX0_SOYBN, I1JUN7_SOYBN, I1JY13_SOYBN, I1KCC4_SOYBN, I1KJW8_SOYBN, I1LMR0_SOYBN, I1LMW1_SOYBN
Mixed, incl. 3-5 DNA helicase activity, and Sodium/solute symporter superfamily: A0A0R0G0N5, C6TH00_SOYBN, C6TJA0_SOYBN, K7KW92_SOYBN, K7LR11_SOYBN
Mixed, incl. Protein-L-isoaspartate(D-aspartate) O-methyltransferase, and Sodium ion import across plasma membrane: LOC100791920, A0A0R0FLG0, A0A0R0FSB1, A0A0R0G3I0, LOC100798909, LOC100799430, GMSWEET36, A0A0R0HBE3, A0A0R0ID46, A0A0R0JCA6, A0A0R0JIH8, LOC100810913, A0A368UI15, LOC100779521, C6TJQ0_SOYBN, I1JIM3_SOYBN, I1JX00_SOYBN, I1K064_SOYBN, I1KCN7_SOYBN, I1KG22_SOYBN, I1KNR6_SOYBN, I1LT88_SOYBN, I1LVW3_SOYBN, GMSWEET31, I1MRD9_SOYBN, I1N8E1_SOYBN, K7KLF2_SOYBN, K7L1C7_SOYBN, K7L866_SOYBN, K7LBN6_SOYBN
Mixed, incl. Protein-L-isoaspartate(D-aspartate) O-methyltransferase, and Wyosine base formation: LOC100791920, A0A0R0FLG0, A0A0R0FSB1, LOC100798909, LOC100799430, GMSWEET36, A0A0R0HBE3, A0A0R0JIH8, LOC100810913, A0A368UI15, I1JIM3_SOYBN, I1K064_SOYBN, I1LVW3_SOYBN, GMSWEET31, I1N8E1_SOYBN, K7KLF2_SOYBN, K7LBN6_SOYBN
Protein-L-isoaspartate(D-aspartate) O-methyltransferase, and Wyosine base formation: LOC100791920, A0A0R0FLG0, A0A0R0FSB1, LOC100798909, LOC100799430, A0A0R0JIH8, LOC100810913, I1K064_SOYBN
NCX, central ion-binding domain superfamily, and CSC1/OSCA1-like, N-terminal transmembrane domain: GMSWEET36, A0A368UI15, I1JIM3_SOYBN, I1LVW3_SOYBN, I1N8E1_SOYBN
Mixed, incl. Sodium ion import across plasma membrane, and Inorganic H+ pyrophosphatase: A0A0R0G3I0, A0A0R0ID46, A0A0R0JCA6, LOC100779521, C6TJQ0_SOYBN, I1JX00_SOYBN, I1KCN7_SOYBN, I1KG22_SOYBN, I1KNR6_SOYBN, I1LT88_SOYBN, I1MRD9_SOYBN, K7L1C7_SOYBN, K7L866_SOYBN
Inorganic H+ pyrophosphatase, and Digestion of dietary lipid: LOC100779521, I1JX00_SOYBN, I1KG22_SOYBN, I1MRD9_SOYBN, K7L866_SOYBN
Mixed, incl. Tubby, C-terminal, conserved site, and Leak channel activity: LOC100794899, GMSWEET42, A0A0R0GFP1, A0A0R0GRU1, A0A0R0IK65, A0A0R0IWY0, A0A0R0J5Z7, A0A0R0L3T5, LOC100783767, A0A368UH81, LOC100778346, C6TB30_SOYBN, C6TL14_SOYBN, Dt1, I1J999_SOYBN, I1JDE5_SOYBN, I1JEB0_SOYBN, I1JQG8_SOYBN, I1JQW7_SOYBN, I1K994_SOYBN, I1KCR2_SOYBN, I1KNM4_SOYBN, I1KTK9_SOYBN, I1KUH5_SOYBN, I1KYJ7_SOYBN, I1LDG3_SOYBN, I1LHT6_SOYBN, I1LV72_SOYBN, I1M301_SOYBN, I1M3S8_SOYBN, I1MAJ1_SOYBN, I1MDS7_SOYBN, I1MF73_SOYBN, I1MGP4_SOYBN, I1MJM3_SOYBN, I1MP70_SOYBN, I1MQW5_SOYBN, I1MRE0_SOYBN, I1MT36_SOYBN, I1MUJ8_SOYBN, DT2, I1NBH8_SOYBN, I1NCU2_SOYBN, I1NH23_SOYBN, K7K9Q4_SOYBN, K7KBC7_SOYBN, K7KPW5_SOYBN, CYP71A10, K7L3S0_SOYBN, K7L5I6_SOYBN, K7LCU3_SOYBN, K7LGH7_SOYBN, K7LW29_SOYBN, K7MG85_SOYBN, K7MSP1_SOYBN, MYB52, Q2TUV5_SOYBN
Mixed, incl. Leak channel activity, and TRP channels: A0A0R0GFP1, A0A0R0GRU1, A0A0R0IK65, A0A0R0IWY0, A0A0R0J5Z7, A0A0R0L3T5, LOC100783767, A0A368UH81, C6TB30_SOYBN, I1J999_SOYBN, I1JEB0_SOYBN, I1JQG8_SOYBN, I1JQW7_SOYBN, I1K994_SOYBN, I1KNM4_SOYBN, I1KYJ7_SOYBN, I1M3S8_SOYBN, I1MAJ1_SOYBN, I1MQW5_SOYBN, I1MT36_SOYBN, I1NBH8_SOYBN, I1NCU2_SOYBN, K7K9Q4_SOYBN, K7KBC7_SOYBN, K7KPW5_SOYBN, K7L5I6_SOYBN, K7LCU3_SOYBN, K7LGH7_SOYBN, K7LW29_SOYBN, K7MG85_SOYBN, K7MSP1_SOYBN
Mixed, incl. Small EDRK-rich factor 1/2, and Detection of mechanical stimulus: A0A0R0GRU1, A0A0R0IWY0, LOC100783767, C6TB30_SOYBN, I1JEB0_SOYBN, I1JQG8_SOYBN, I1K994_SOYBN, I1KYJ7_SOYBN, I1MT36_SOYBN, I1NCU2_SOYBN, K7K9Q4_SOYBN, K7LCU3_SOYBN, K7LGH7_SOYBN, K7MG85_SOYBN, K7MSP1_SOYBN
Jlp2/Ccd25, and Detection of mechanical stimulus: A0A0R0GRU1, C6TB30_SOYBN, I1K994_SOYBN, I1KYJ7_SOYBN, K7K9Q4_SOYBN, K7LCU3_SOYBN
Hemimethylated DNA-binding domain, and Small EDRK-rich factor 1/2: LOC100783767, I1JEB0_SOYBN, K7LGH7_SOYBN, K7MG85_SOYBN, K7MSP1_SOYBN
Mixed, incl. ProlycopenC2 and GRAM domain-containing protein At1g03370/At5g50170-like, and Voltage-gated calcium channel activity: A0A0R0IK65, A0A0R0J5Z7, A0A0R0L3T5, A0A368UH81, I1J999_SOYBN, I1KNM4_SOYBN, I1M3S8_SOYBN, I1MAJ1_SOYBN, I1MQW5_SOYBN, K7LW29_SOYBN
Voltage-gated calcium channel activity, and Pregnenolone biosynthesis: A0A0R0IK65, A0A0R0L3T5, A0A368UH81, I1M3S8_SOYBN, K7LW29_SOYBN
Tubby, C-terminal, conserved site, and SURP and G-patch domain-containing protein 1/2: LOC100794899, LOC100778346, C6TL14_SOYBN, Dt1, I1JDE5_SOYBN, I1KCR2_SOYBN, I1KTK9_SOYBN, I1KUH5_SOYBN, I1LHT6_SOYBN, I1LV72_SOYBN, I1M301_SOYBN, I1MDS7_SOYBN, I1MF73_SOYBN, I1MGP4_SOYBN, I1MJM3_SOYBN, I1MP70_SOYBN, I1MRE0_SOYBN, I1MUJ8_SOYBN, DT2, I1NH23_SOYBN, CYP71A10, K7L3S0_SOYBN, MYB52, Q2TUV5_SOYBN
Tubby, C-terminal, conserved site, and Response to nitrite: LOC100794899, LOC100778346, C6TL14_SOYBN, Dt1, I1KCR2_SOYBN, I1KUH5_SOYBN, I1LHT6_SOYBN, I1M301_SOYBN, I1MF73_SOYBN, I1MGP4_SOYBN, I1MUJ8_SOYBN, DT2, I1NH23_SOYBN, MYB52, Q2TUV5_SOYBN
Tubby, C-terminal, conserved site, and Response to nitrite: LOC100794899, C6TL14_SOYBN, I1KUH5_SOYBN, I1LHT6_SOYBN, I1M301_SOYBN, I1MF73_SOYBN, I1MGP4_SOYBN, I1MUJ8_SOYBN, MYB52, Q2TUV5_SOYBN
Response to nitrite, and Tubby, C-terminal, conserved site: LOC100794899, I1KUH5_SOYBN, I1M301_SOYBN, I1MUJ8_SOYBN, MYB52
SURP and G-patch domain-containing protein 1/2, and Tubby, C-terminal, conserved site: I1KTK9_SOYBN, I1LV72_SOYBN, I1MJM3_SOYBN, I1MRE0_SOYBN, K7L3S0_SOYBN
Protein of unknown function DUF760, and Uncharacterized ACR, COG1678: LOC100797766, LOC100783218, C6T9G9_SOYBN, C6TGQ6_SOYBN, C6TGY6_SOYBN, I1J735_SOYBN, GLYMA_U028200, I1K7E0_SOYBN, I1KFZ6_SOYBN, I1KJ91_SOYBN, I1KL56_SOYBN, I1KPL5_SOYBN, I1L2X5_SOYBN, I1L420_SOYBN, I1L520_SOYBN, I1LWF9_SOYBN, I1N5Z4_SOYBN, K7K168_SOYBN, K7KRV8_SOYBN, K7L267_SOYBN, K7LDK0_SOYBN, K7LNY5_SOYBN, K7MI02_SOYBN
